Pathway: Propanoate metabolism - Pseudomonas marginalis
KEGG pathway pmab00640
Organism: Pseudomonas marginalis (Prokaryotes > Bacteria > other Gammaproteobacteria > Pseudomonas)
The steps and any description are KEGG's general ones. This genome's genes are matched to them by orthology.
Only part of this genome's gene assignments is listed here.
Class: Metabolism > Carbohydrate metabolism

Methylcitrate cycle (module M00982, complete in this genome):
1. Oxaloacetate + Propanoyl-CoA <=> 2-Methylcitrate. 2-Methylcitrate + CoA <=> Propanoyl-CoA + Oxaloacetate + H2O (R00931, EC 2.3.3.5). Catalysed by 2-methylcitrate synthase: prpC (U0037_23190).
2. 2-Methylcitrate => 2-Methyl-trans-aconitate. 2-Methylcitrate <=> 2-Methyl-trans-aconitate + H2O (R11263, EC 4.2.1.117). Catalysed by 2-methylcitrate dehydratase (2-methyl-trans-aconitate forming): acnD (U0037_23185).
3. 2-Methyl-trans-aconitate <=> (Z)-But-2-ene-1,2,3-tricarboxylate (R11264, EC 5.3.3.-). Catalysed by 2-methylaconitate isomerase: prpF (U0037_23180).
  Alternative to steps 2-3: 2-Methylcitrate => (Z)-But-2-ene-1,2,3-tricarboxylate. 2-Methylcitrate <=> (Z)-But-2-ene-1,2,3-tricarboxylate + H2O (R04424, EC 4.2.1.79). Catalysed by 2-methylcitrate dehydratase: prpD (U0037_23175).
4. (Z)-But-2-ene-1,2,3-tricarboxylate <=> (2S,3R)-3-Hydroxybutane-1,2,3-tricarboxylate. (2S,3R)-3-Hydroxybutane-1,2,3-tricarboxylate <=> (Z)-But-2-ene-1,2,3-tricarboxylate + H2O (R04425, EC 4.2.1.99). Catalysed by aconitate hydratase 2 / 2-methylisocitrate dehydratase: acnB (U0037_17445); aconitate hydratase A / 2-methylisocitrate dehydratase: acnA (U0037_07695).
5. (2S,3R)-3-Hydroxybutane-1,2,3-tricarboxylate <=> Succinate. (2S,3R)-3-Hydroxybutane-1,2,3-tricarboxylate <=> Pyruvate + Succinate (R00409, EC 4.1.3.30). Catalysed by isocitrate/methylisocitrate lyase: aceA (U0037_19065); methylisocitrate lyase: prpB (U0037_23195).
6. Succinate => Fumarate. Quinone + Succinate <=> Hydroquinone + Fumarate (R02164, EC 1.3.5.1). Catalysed by succinate dehydrogenase flavoprotein subunit: sdhA (U0037_09085); succinate dehydrogenase cytochrome b subunit: sdhC (U0037_09075); succinate dehydrogenase membrane anchor subunit: sdhD (U0037_09080).
7. Fumarate => (S)-Malate. Reaction R01082.
8. (S)-Malate => Oxaloacetate. (S)-Malate + Quinone <=> Oxaloacetate + Hydroquinone (R00361, EC 1.1.5.4). Catalysed by malate dehydrogenase (quinone): mqo (U0037_04565), mqo (U0037_08055).

Further reactions:
  Propanoyl-CoA <=> Propenoyl-CoA. Propanoyl-CoA + Oxygen <=> Propenoyl-CoA + Hydrogen peroxide (R12356, EC 1.3.3.6). Catalysed by acyl-CoA oxidase: U0037_15980.
  Propenoyl-CoA <=> 3-Hydroxypropionyl-CoA. 3-Hydroxypropionyl-CoA <=> Propenoyl-CoA + H2O (R03045, EC 4.2.1.17). Catalysed by 3-hydroxyacyl-CoA dehydrogenase / enoyl-CoA hydratase / 3-hydroxybutyryl-CoA epimerase / enoyl-CoA isomerase: fadB (U0037_07750).
  3-Oxopropanoate => Acetyl-CoA. 3-Oxopropanoate + CoA + NAD+ <=> Acetyl-CoA + CO2 + NADH + H+ (R00705, EC 1.2.1.18, 1.2.1.27). Catalysed by malonate-semialdehyde dehydrogenase (acetylating) / methylmalonate-semialdehyde dehydrogenase: U0037_26085.
  3-Oxopropanoate => Acetyl-CoA. 3-Oxopropanoate + CoA + NADP+ <=> Acetyl-CoA + CO2 + NADPH + H+ (R00706, EC 1.2.1.18). Catalysed by malonate-semialdehyde dehydrogenase (acetylating) / methylmalonate-semialdehyde dehydrogenase: U0037_26085.
  Propanoyl phosphate <=> Propanoyl-CoA. Propanoyl-CoA + Orthophosphate <=> Propanoyl phosphate + CoA (R00921, EC 2.3.1.8). Catalysed by phosphate acetyltransferase: pta (U0037_03835).
  Thiamin diphosphate + 2-Oxobutanoate => 2-(alpha-Hydroxypropyl)thiamine diphosphate. 2-Oxobutanoate + Thiamin diphosphate <=> 2-(alpha-Hydroxypropyl)thiamine diphosphate + CO2 (R10996, EC 1.2.4.4). Catalysed by 2-oxoisovalerate dehydrogenase E1 component subunit alpha: U0037_19810.
  2-(alpha-Hydroxypropyl)thiamine diphosphate + Enzyme N6-(lipoyl)lysine <=> Enzyme N6-(S-propyldihydrolipoyl)lysine + Thiamin diphosphate (R10997, EC 1.2.4.4). Catalysed by 2-oxoisovalerate dehydrogenase E1 component subunit alpha: U0037_19810.
  Enzyme N6-(dihydrolipoyl)lysine => Enzyme N6-(lipoyl)lysine. Enzyme N6-(dihydrolipoyl)lysine + NAD+ <=> Enzyme N6-(lipoyl)lysine + NADH + H+ (R07618, EC 1.8.1.4). Catalysed by dihydrolipoyl dehydrogenase: lpdA (U0037_09105), lpdA (U0037_19825).
  Acetyl-CoA => Malonyl-CoA. ATP + Acetyl-CoA + HCO3- <=> ADP + Orthophosphate + Malonyl-CoA (R00742, EC 6.4.1.2). Catalysed by acetyl-CoA carboxylase carboxyl transferase subunit beta: accD (U0037_20985); acetyl-CoA carboxylase biotin carboxyl carrier protein: U0037_10015.
  (S)-Methylmalonate semialdehyde => Propanoyl-CoA. (S)-Methylmalonate semialdehyde + CoA + NAD+ <=> Propanoyl-CoA + CO2 + NADH + H+ (R00935, EC 1.2.1.27). Catalysed by malonate-semialdehyde dehydrogenase (acetylating) / methylmalonate-semialdehyde dehydrogenase: U0037_26085.
  Succinate <=> Succinyl-CoA. ATP + Succinate + CoA <=> ADP + Orthophosphate + Succinyl-CoA (R00405, EC 6.2.1.5). Catalysed by succinyl-CoA synthetase alpha subunit: sucD (U0037_09115); succinyl-CoA synthetase beta subunit: sucC (U0037_09110).

Modules complete in this genome:
  Methylcitrate cycle (M00982)
